L-tryptophan biosynthesis in Nocardioides pocheonensis

Class: Amino-acid biosynthesis. Proteins placed by automatic annotation (unreviewed entries).

Sub-pathway: L-tryptophan from chorismate
Step 2 of 5: anthranilate phosphoribosyltransferase (EC 2.4.2.18). Genes: trpD (EFL26_14335, A0A3N0GNP3)
  N-(5-phospho-beta-D-ribosyl)anthranilate + diphosphate = 5-phospho-alpha-D-ribose 1-diphosphate + anthranilate [RHEA:11768]
Step 4 of 5: indole-3-glycerol-phosphate synthase (EC 4.1.1.48). Genes: trpC (EFL26_07580, A0A3N0GV08)
  1-(2-carboxyphenylamino)-1-deoxy-D-ribulose 5-phosphate + H(+) = (1S,2R)-1-C-(indol-3-yl)glycerol 3-phosphate + CO2 + H2O [RHEA:23476]
Step 5 of 5: tryptophan synthase (EC 4.2.1.20). Genes: trpB (EFL26_07585, A0A3N0GU68), trpA (EFL26_07590, A0A3N0GV17)
  (1S,2R)-1-C-(indol-3-yl)glycerol 3-phosphate + L-serine = D-glyceraldehyde 3-phosphate + L-tryptophan + H2O [RHEA:10532]
